One subsystem of Hypericibacter-adhaerens (paromita98/RECONSTRUCTION-OF-GENOME-SCALE-METABOLIC-MODEL), a genome-scale metabolic model of Hypericibacter adhaerens: 21 reactions and 10 genes.

- 2 Acetyl-CoA <-> CoA + Acetoacetyl-CoA in the cytosol. Acetyl-CoA:acetyl-CoA C-acetyltransferase (EC 2.3.1.9), encoded by NZ_CP042582_1_2041346_2042512 or NZ_CP042582_1_4502421_4503593 or NZ_CP042582_1_4973079_4971922 or NZ_CP042582_1_5308661_5309782 or NZ_CP042582_1_709560_708397. KEGG R00238; MetaNetX MNXR95194.
- NAD + (S)-3-Hydroxybutyryl-CoA <-> H+ + NADH + Acetoacetyl-CoA in the cytosol. (S)-3-Hydroxybutanoyl-CoA:NAD+ oxidoreductase (EC 1.1.1.35), encoded by NZ_CP042582_1_2038860_2039690 or NZ_CP042582_1_4930486_4931340. KEGG R01975; MetaNetX MNXR100541.
- Acetyl-CoA + Butyryl-CoA <-> CoA + 3-Oxohexanoyl-CoA in the cytosol. butanoyl-CoA:acetyl-CoA C-butanoyltransferase (EC 2.3.1.9, 2.3.1.16), encoded by NZ_CP042582_1_4502391_4503671 or NZ_CP042582_1_4973085_4971922. KEGG R01177; MetaNetX MNXR95196.
- NAD + (S)-Hydroxyhexanoyl-CoA <-> H+ + NADH + 3-Oxohexanoyl-CoA in the cytosol. (S)-Hydroxyhexanoyl-CoA:NAD+ oxidoreductase (EC 1.1.1.35), encoded by NZ_CP042582_1_2038860_2039690 or NZ_CP042582_1_4930486_4931340. KEGG R04748; MetaNetX MNXR100543.
- NAD + (S)-3-Hydroxyhexadecanoyl-CoA <-> H+ + NADH + 3-Oxopalmitoyl-CoA in the cytosol. (S)-3-Hydroxyhexadecanoyl-CoA:NAD+ oxidoreductase (EC 1.1.1.35), encoded by NZ_CP042582_1_2038860_2039690 or NZ_CP042582_1_4930486_4931340. KEGG R04737; MetaNetX MNXR100548.
- NAD + (S)-3-Hydroxydodecanoyl-CoA <-> H+ + NADH + 3-Oxododecanoyl-CoA in the cytosol. (S)-3-Hydroxydodecanoyl-CoA:NAD+ oxidoreductase (EC 1.1.1.35), encoded by NZ_CP042582_1_2038860_2039690 or NZ_CP042582_1_4930486_4931340. KEGG R04741; MetaNetX MNXR100546.
- NAD + (S)-Hydroxydecanoyl-CoA <-> H+ + NADH + 3-Oxodecanoyl-CoA in the cytosol. (S)-Hydroxydecanoyl-CoA:NAD+ oxidoreductase (EC 1.1.1.35), encoded by NZ_CP042582_1_2038860_2039690 or NZ_CP042582_1_4930486_4931340. KEGG R04743; MetaNetX MNXR100545.
- NAD + (S)-Hydroxyoctanoyl-CoA <-> H+ + NADH + 3-Oxooctanoyl-CoA in the cytosol. (S)-Hydroxyoctanoyl-CoA:NAD+ oxidoreductase (EC 1.1.1.35), encoded by NZ_CP042582_1_2038860_2039690 or NZ_CP042582_1_4930486_4931340. KEGG R04745; MetaNetX MNXR100544.
- NAD + 3alpha,7alpha,24-Trihydroxy-5beta-cholestanoyl-CoA <-> H+ + NADH + 3alpha,7alpha-Dihydroxy-5beta-24-oxocholestanoyl-CoA in the cytosol. 3alpha,7alpha,24-trihydroxy-5beta-cholestanoyl-CoA:NAD+ oxidoreductase (EC 1.1.1.35), encoded by NZ_CP042582_1_2038860_2039690 or NZ_CP042582_1_4930486_4931340. KEGG R04810; MetaNetX MNXR109134.
- NAD + 3alpha,7alpha,12alpha,24-Tetrahydroxy-5beta-cholestanoyl-CoA <-> H+ + NADH + 3alpha,7alpha,12alpha-Trihydroxy-5beta-24-oxocholestanoyl-CoA in the cytosol. 3alpha,7alpha,12alpha,24-tetrahydroxy-5beta-cholestanoyl-CoA:NAD+ oxidoreductase (EC 1.1.1.35), encoded by NZ_CP042582_1_2038860_2039690 or NZ_CP042582_1_4930486_4931340. KEGG R04812; MetaNetX MNXR109136.
- NAD + (24R,25R)-3alpha,7alpha,12alpha,24-Tetrahydroxy-5beta-cholestan-26- oyl-CoA <-> H+ + NADH + 3alpha,7alpha,12alpha-Trihydroxy-5beta-24-oxocholestanoyl-CoA in the cytosol. 3alpha,7alpha,12alpha,24-tetrahydroxy-5beta-cholestanoyl-CoA:NAD+ oxidoreductase (EC 1.1.1.35), encoded by NZ_CP042582_1_2038860_2039690 or NZ_CP042582_1_4930486_4931340.
- NAD + (Hydroxymethylphenyl)succinyl-CoA <-> H+ + NADH + Benzoylsuccinyl-CoA in the cytosol. (3S)-3-Hydroxyacyl-CoA:NAD+ oxidoreductase (EC 1.1.1.35), encoded by NZ_CP042582_1_2038860_2039690 or NZ_CP042582_1_4930486_4931340. KEGG R05575; MetaNetX MNXR109693.
- H+ + NADH + 3-Oxoadipyl-CoA -> NAD + (3S)-3-Hydroxyadipyl-CoA in the cytosol. (S)-3-hydroxyacyl-CoA:NAD+ oxidoreductase (EC 1.1.1.35), encoded by NZ_CP042582_1_2038860_2039690 or NZ_CP042582_1_4930486_4931340. KEGG R06941; MetaNetX MNXR100555.
- NAD + (S)-3-Hydroxyacyl-CoA <-> H+ + NADH + 3-Oxoacyl-CoA in the cytosol. (3S)-3-Hydroxyacyl-CoA:NAD+ oxidoreductase (EC 1.1.1.35), encoded by NZ_CP042582_1_2038860_2039690 or NZ_CP042582_1_4930486_4931340. KEGG R01778; MetaNetX MNXR100551.
- H+ + NADH + 3-Oxotetradecanoyl-CoA -> NAD + (S)-3-Hydroxytetradecanoyl-CoA in the cytosol. (S)-3-Hydroxytetradecanoyl-CoA:NAD+ oxidoreductase (EC 1.1.1.35), encoded by NZ_CP042582_1_2038860_2039690 or NZ_CP042582_1_4930486_4931340. KEGG R04739; MetaNetX MNXR100547.
- NAD + 3-Hydroxy-OPC8-CoA <-> H+ + NADH + 3-Oxo-OPC8-CoA in the cytosol. rxn07680 (EC 1.1.1.35), encoded by NZ_CP042582_1_2038860_2039690 or NZ_CP042582_1_4930486_4931340. KEGG R07890; MetaNetX MNXR111473.
- NAD + 3-Hydroxy-OPC6-CoA <-> H+ + NADH + 3-Oxo-OPC6-CoA in the cytosol. rxn07684 (EC 1.1.1.35), encoded by NZ_CP042582_1_2038860_2039690 or NZ_CP042582_1_4930486_4931340. KEGG R07894; MetaNetX MNXR111477.
- NAD + 3-Hydroxy-OPC4-CoA <-> H+ + NADH + 3-Oxo-OPC4-CoA in the cytosol. rxn07688 (EC 1.1.1.35), encoded by NZ_CP042582_1_2038860_2039690 or NZ_CP042582_1_4930486_4931340. KEGG R07898; MetaNetX MNXR111481.
- NAD + 3-Hydroxy-5-methylhex-4-enoyl-CoA <-> H+ + NADH + 5-Methyl-3-oxo-4-hexenoyl-CoA in the cytosol. 3-hydroxy-5-methylhex-4-enoyl-CoA:NAD+ oxidoreductase (EC 1.1.1.35), encoded by NZ_CP042582_1_2038860_2039690 or NZ_CP042582_1_4930486_4931340. KEGG R08094; MetaNetX MNXR111673.
- NAD + (S)-3-Hydroxyoctadecanoyl-CoA -> H+ + NADH + 3-Oxostearoyl-CoA in the cytosol. 3-hydroxyacyl-CoA dehydrogenase (3-oxooctadecanoyl-CoA) (EC 1.1.1.35), encoded by NZ_CP042582_1_2038860_2039690 or NZ_CP042582_1_4930486_4931340.
- NAD + (2R)-3-hydroxy-2-methylpropanoate <-> H+ + NADH + (2S)-2-methyl-3-oxopropanoate in the cytosol. 3-Hydroxy-2-methylpropanoate:NAD+ oxidoreductase (EC 1.1.1.35), encoded by NZ_CP042582_1_2038860_2039690 or NZ_CP042582_1_3379405_3378527 or NZ_CP042582_1_4930486_4931340.

Genes: NZ_CP042582_1_2041346_2042512, NZ_CP042582_1_4502421_4503593, NZ_CP042582_1_4973079_4971922, NZ_CP042582_1_5308661_5309782, NZ_CP042582_1_709560_708397, NZ_CP042582_1_4502391_4503671, NZ_CP042582_1_4973085_4971922, NZ_CP042582_1_2038860_2039690, NZ_CP042582_1_4930486_4931340, NZ_CP042582_1_3379405_3378527

Subsystem: 2-methylpropene degradation